AGORA2 Haemophilus aegyptius ATCC 11116: Glycerophospholipid metabolism (part 1 of 2)
Organism: Haemophilus aegyptius ATCC 11116
174 reactions and 16 genes.
Reactions are grouped by the subsystem they have in other AGORA2 strains.

reaction | equation | compartment | EC | gene rule | PMID
14-methyl-hexa-decanoyl-ACP[acyl-carrier-protein] transferase | 14-methyl-hexa-decanoyl-ACP + CoA <-> acyl carrier protein + fa12coa,Anteiso-C17:0 CoA Anteisoheptadecanoyl-CoA | cytoplasm | 2.3.1.180 | HMPREF9095_RS01880 | -
2-methylbutanoyl-CoA[acyl-carrier-protein] transferase | 2-methylbutanoyl-CoA(4-) + acyl carrier protein <-> 2-methylbutanoyl-ACP,2-methylbutyryl-ACP + CoA | cytoplasm | 2.3.1.180 | HMPREF9095_RS01880 | -
12-methyl-tetra-decanoyl-ACP[acyl-carrier-protein] transferase | 12-methyl-tetra-decanoyl-ACP + CoA <-> acyl carrier protein + fa4coa,Anteiso-C15:0 CoA Anteisopentadecanoyl-CoA | cytoplasm | 2.3.1.180 | HMPREF9095_RS01880 | -
2-methylpropionyl-CoA[acyl-carrier-protein] transferase | acyl carrier protein + isobutyryl-CoA(4-) <-> 2-methylpropionyl-ACP,isobutyryl-ACP + CoA | cytoplasm | 2.3.1.180 | HMPREF9095_RS01880 | -
14-methyl-pentadecanoyl-ACP[acyl-carrier-protein] transferase | 14-methyl-pentadecanoyl-ACP + CoA <-> acyl carrier protein + fa6coa,Iso-C16:0 CoA Isohexadecanoyl-CoA | cytoplasm | 2.3.1.180 | HMPREF9095_RS01880 | -
15-methyl-hexa-decanoyl-ACP[acyl-carrier-protein] transferase | 15-methyl-hexa-decanoyl-ACP + CoA <-> acyl carrier protein + fa11coa, Iso-C17:0 CoA Isoheptadecanoyl-CoA | cytoplasm | 2.3.1.180 | HMPREF9095_RS01880 | -
13-methyl-tetra-decanoyl-ACP[acyl-carrier-protein] transferase | 13-methyl-tetra-decanoyl-ACP + CoA <-> acyl carrier protein + fa3coa,Iso-C15:0 CoA Isopentadecanoyl-CoA | cytoplasm | 2.3.1.180 | HMPREF9095_RS01880 | -
12-methyl-tridecanoyl-ACP[acyl-carrier-protein] transferase | 12-methyl-tridecanoyl-ACP + CoA <-> acyl carrier protein + fa1coa,Iso-C14:0 CoA Isotetradecanoyl-CoA | cytoplasm | 2.3.1.180 | HMPREF9095_RS01880 | -
3-methylbutanoyl-CoA[acyl-carrier-protein] transferase | acyl carrier protein + Isovaleryl-CoA <-> 3-methylbutanoyl-ACP,isovaleryl-ACP + CoA | cytoplasm | 2.3.1.180 | HMPREF9095_RS01880 | -
hexadecanoyl-ACP[acyl-carrier-protein] transferase | CoA + Palmitoyl-ACP (n-C16:0ACP) <-> acyl carrier protein + Palmitoyl-CoA (n-C16:0CoA) | cytoplasm | 2.3.1.180 | HMPREF9095_RS01880 | -
stearyl-ACP[acyl-carrier-protein] transferase | CoA + Octadecanoyl-ACP (n-C18:0ACP) <-> acyl carrier protein + Stearoyl-CoA (n-C18:0CoA) | cytoplasm | 2.3.1.180 | HMPREF9095_RS01880 | -
tetradecanoyl-ACP[acyl-carrier-protein] transferase | CoA + Myristoyl-ACP (n-C14:0ACP) <-> acyl carrier protein + Tetradecanoyl-CoA (n-C14:0CoA) | cytoplasm | 2.3.1.180 | HMPREF9095_RS01880 | -
myristoyl-1-acylglycerol-3-phosphate O-acyltransferase | 1-tetradecanoyl-sn-glycerol 3-phosphate + Tetradecanoyl-CoA (n-C14:0CoA) -> CoA + 1,2-ditetradecanoyl-sn-glycerol 3-phosphate | cytoplasm | 2.3.1.51 | HMPREF9095_RS06960 | -
CDP-diacylglycerol synthetase (n-C14:0) | CTP + H+ + 1,2-ditetradecanoyl-sn-glycerol 3-phosphate -> CDP-1,2-ditetradecanoylglycerol + Diphosphate | cytoplasm | 2.7.7.41 | HMPREF9095_RS05880 | -
Phosphatidylglycerol synthase (n-C14:0) | CDP-1,2-ditetradecanoylglycerol + Glycerol 3-phosphate -> CMP + H+ + Phosphatidylglycerophosphate (ditetradecanoyl, n-C14:0) | cytoplasm | 2.7.8.5 | HMPREF9095_RS01735 | -
phosphatidylglycerol phosphate phosphatase (n-C14:0) | H2O + Phosphatidylglycerophosphate (ditetradecanoyl, n-C14:0) -> Phosphatidylglycerol (ditetradecanoyl, n-C14:0) + phosphate | cytoplasm | 3.1.3.27 | HMPREF9095_RS03840 or HMPREF9095_RS02130 | -
Phosphatidylserine syntase (n-C14:0) | CDP-1,2-ditetradecanoylglycerol + L-serine -> CMP + H+ + phosphatidylserine (ditetradecanoyl, n-C14:0) | cytoplasm | 2.7.8.8 | HMPREF9095_RS08695 | -
Phosphatidylserine decarboxylase (n-C14:0) | H+ + phosphatidylserine (ditetradecanoyl, n-C14:0) -> CO2 + phosphatidylethanolamine (ditetradecanoyl, n-C14:0) | cytoplasm | 4.1.1.65 | HMPREF9095_RS01900 | -
stearoyl-1-acylglycerol-3-phosphate O-acyltransferase | 1-octadecanoyl-sn-glycerol 3-phosphate + Stearoyl-CoA (n-C18:0CoA) -> CoA + 1,2-dioctadecanoyl-sn-glycerol 3-phosphate | cytoplasm | 2.3.1.51 | HMPREF9095_RS06960 | -
CDP-diacylglycerol synthetase (n-C18:0) | CTP + H+ + 1,2-dioctadecanoyl-sn-glycerol 3-phosphate -> CDP-1,2-dioctadecanoylglycerol + Diphosphate | cytoplasm | 2.7.7.41 | HMPREF9095_RS05880 | -
Phosphatidylglycerol synthase (n-C18:0) | CDP-1,2-dioctadecanoylglycerol + Glycerol 3-phosphate -> CMP + H+ + Phosphatidylglycerophosphate (dioctadecanoyl, n-C18:0) | cytoplasm | 2.7.8.5 | HMPREF9095_RS01735 | -
phosphatidylglycerol phosphate phosphatase (n-C18:0) | H2O + Phosphatidylglycerophosphate (dioctadecanoyl, n-C18:0) -> Phosphatidylglycerol (dioctadecanoyl, n-C18:0) + phosphate | cytoplasm | 3.1.3.27 | HMPREF9095_RS03840 or HMPREF9095_RS02130 | -
stearoyl-cardiolipin synthase | 2 Phosphatidylglycerol (dioctadecanoyl, n-C18:0) <-> cardiolipin (tetraoctadecanoyl, n-C18:0) + Glycerol | cytoplasm | 2.7.8.- | - | -
anteisoheptadecanoyl-cardiolipin synthase | 2 Phosphatidylglycerol (14-methyl-hexadecanoyl, anteiso-C17) <-> cardiolipin (14-methyl-hexadecanoyl, anteiso-C17) + Glycerol | cytoplasm | 2.7.8.- | - | -
isoheptadecanoyl-cardiolipin synthase | 2 Phosphatidylglycerol (15-methyl-hexadecanoyl, iso-C17) <-> cardiolipin (15-methyl-hexadecanoyl, iso-C17) + Glycerol | cytoplasm | 2.7.8.- | - | -
Glycerol Kinase | ATP + Glycerol -> ADP + Glycerol 3-phosphate + H+ | cytoplasm | 2.7.1.30 | - | -
glycerol-3-phosphate acyltransferase (C12:0) | Dodecanoyl-ACP (n-C12:0ACP) + Glycerol 3-phosphate -> 1-acyl-sn-glycerol 3-phosphate(2-) + acyl carrier protein | cytoplasm | 2.3.1.15 | HMPREF9095_RS06895 or (unknown gene and HMPREF9095_RS02410) | -
1-tetradecanoyl-sn-glycerol 3-phosphate O-acyltransferase (n-C12:0) | 1-acyl-sn-glycerol 3-phosphate(2-) + Dodecanoyl-ACP (n-C12:0ACP) -> acyl carrier protein + 1,2-didodecanoyl-sn-glycerol 3-phosphate | cytoplasm | 2.3.1.51 | HMPREF9095_RS06960 | -
CDP-diacylglycerol synthetase (n-C12:0) | CTP + H+ + 1,2-didodecanoyl-sn-glycerol 3-phosphate -> CDP-1,2-didodecanoylglycerol + Diphosphate | cytoplasm | 2.7.7.41 | HMPREF9095_RS05880 | -
Phosphatidylglycerol synthase (n-C12:0) | CDP-1,2-didodecanoylglycerol + Glycerol 3-phosphate -> CMP + H+ + Phosphatidylglycerophosphate (didodecanoyl, n-C12:0) | cytoplasm | 2.7.8.5 | HMPREF9095_RS01735 | -
phosphatidylglycerol phosphate phosphatase (n-C14:0) | H2O + Phosphatidylglycerophosphate (didodecanoyl, n-C12:0) -> Phosphatidylglycerol (didodecanoyl, n-C12:0) + phosphate | cytoplasm | 3.1.3.27 | HMPREF9095_RS03840 or HMPREF9095_RS02130 | -
Phosphatidylserine syntase (n-C12:0) | CDP-1,2-didodecanoylglycerol + L-serine -> CMP + H+ + phosphatidylserine (didodecanoyl, n-C12:0) | cytoplasm | 2.7.8.8 | HMPREF9095_RS08695 | -
Phosphatidylserine decarboxylase (n-C12:0) | H+ + phosphatidylserine (didodecanoyl, n-C12:0) -> CO2 + phosphatidylethanolamine (didodecanoyl, n-C12:0) | cytoplasm | 4.1.1.65 | HMPREF9095_RS01900 | -
Lysophospholipase L1 (2-acylglycerophosphotidate, n-C12:0) | 1-acyl-sn-glycerol 3-phosphate(2-) + H2O -> laurate + Glycerol 3-phosphate + H+ | cytoplasm | 3.1.1.5 | HMPREF9095_RS07500 | -
glycerol-3-phosphate acyltransferase (C14:0) | Glycerol 3-phosphate + Myristoyl-ACP (n-C14:0ACP) -> 1-tetradecanoyl-sn-glycerol 3-phosphate + acyl carrier protein | cytoplasm | 2.3.1.15 | HMPREF9095_RS06895 or (unknown gene and HMPREF9095_RS02410) | -
1-tetradecanoyl-sn-glycerol 3-phosphate O-acyltransferase (n-C14:0) | 1-tetradecanoyl-sn-glycerol 3-phosphate + Myristoyl-ACP (n-C14:0ACP) -> acyl carrier protein + 1,2-ditetradecanoyl-sn-glycerol 3-phosphate | cytoplasm | 2.3.1.51 | HMPREF9095_RS06960 | -
Lysophospholipase L1 (2-acylglycerophosphotidate, n-C14:0) | 1-tetradecanoyl-sn-glycerol 3-phosphate + H2O -> Glycerol 3-phosphate + H+ + tetradecanoate (n-C14:0) | cytoplasm | 3.1.1.5 | HMPREF9095_RS07500 | -
glycerol-3-phosphate acyltransferase (C14:1) | Glycerol 3-phosphate + cis-tetradec-7-enoyl-[acyl-carrier protein] (n-C14:1) -> 1-tetradec-7-enoyl-sn-glycerol 3-phosphate + acyl carrier protein | cytoplasm | 2.3.1.15 | HMPREF9095_RS06895 or (unknown gene and HMPREF9095_RS02410) | -
1-tetradec-7-enoyl-sn-glycerol 3-phosphate O-acyltransferase (n-C14:1) | 1-tetradec-7-enoyl-sn-glycerol 3-phosphate + cis-tetradec-7-enoyl-[acyl-carrier protein] (n-C14:1) -> acyl carrier protein + 1,2-ditetradec-7-enoyl-sn-glycerol 3-phosphate | cytoplasm | 2.3.1.51 | HMPREF9095_RS06960 | -
CDP-diacylglycerol synthetase (n-C14:1) | CTP + H+ + 1,2-ditetradec-7-enoyl-sn-glycerol 3-phosphate -> CDP-1,2-ditetradec-7-enoylglycerol + Diphosphate | cytoplasm | 2.7.7.41 | HMPREF9095_RS05880 | -
Phosphatidylglycerol synthase (n-C14:1) | CDP-1,2-ditetradec-7-enoylglycerol + Glycerol 3-phosphate -> CMP + H+ + Phosphatidylglycerophosphate (ditetradec-7-enoyl, n-C14:1) | cytoplasm | 2.7.8.5 | HMPREF9095_RS01735 | -
phosphatidylglycerol phosphate phosphatase (n-C14:1) | H2O + Phosphatidylglycerophosphate (ditetradec-7-enoyl, n-C14:1) -> Phosphatidylglycerol (ditetradec-7-enoyl, n-C14:1) + phosphate | cytoplasm | 3.1.3.27 | HMPREF9095_RS03840 or HMPREF9095_RS02130 | -
Phosphatidylserine syntase (n-C14:1) | CDP-1,2-ditetradec-7-enoylglycerol + L-serine -> CMP + H+ + phosphatidylserine (ditetradec-7-enoyl, n-C14:1) | cytoplasm | 2.7.8.8 | HMPREF9095_RS08695 | -
Phosphatidylserine decarboxylase (n-C14:1) | H+ + phosphatidylserine (ditetradec-7-enoyl, n-C14:1) -> CO2 + phosphatidylethanolamine (ditetradec-7-enoyl, n-C14:1) | cytoplasm | 4.1.1.65 | HMPREF9095_RS01900 | -
Lysophospholipase L1 (2-acylglycerophosphotidate, n-C14:1) | 1-tetradec-7-enoyl-sn-glycerol 3-phosphate + H2O -> Glycerol 3-phosphate + H+ + tetradecenoate (n-C14:1) | cytoplasm | 3.1.1.5 | HMPREF9095_RS07500 | -
glycerol-3-phosphate acyltransferase (C16:0) | Glycerol 3-phosphate + Palmitoyl-ACP (n-C16:0ACP) -> 1-hexadecanoyl-sn-glycerol 3-phosphate + acyl carrier protein | cytoplasm | 2.3.1.15 | HMPREF9095_RS06895 or (unknown gene and HMPREF9095_RS02410) | -
palmitoyl-1-acylglycerol-3-phosphate O-acyltransferase | 1-hexadecanoyl-sn-glycerol 3-phosphate + Palmitoyl-CoA (n-C16:0CoA) -> CoA + 1,2-dihexadecanoyl-sn-glycerol 3-phosphate | cytoplasm | 2.3.1.51 | HMPREF9095_RS06960 | -
CDP-diacylglycerol synthetase (n-C16:0) | CTP + H+ + 1,2-dihexadecanoyl-sn-glycerol 3-phosphate -> CDP-1,2-dihexadecanoylglycerol + Diphosphate | cytoplasm | 2.7.7.41 | HMPREF9095_RS05880 | -
Phosphatidylglycerol synthase (n-C16:0) | CDP-1,2-dihexadecanoylglycerol + Glycerol 3-phosphate -> CMP + H+ + Phosphatidylglycerophosphate (dihexadecanoyl, n-C16:0) | cytoplasm | 2.7.8.5 | HMPREF9095_RS01735 | -
phosphatidylglycerol phosphate phosphatase (n-C16:0) | H2O + Phosphatidylglycerophosphate (dihexadecanoyl, n-C16:0) -> Phosphatidylglycerol (dihexadecanoyl, n-C16:0) + phosphate | cytoplasm | 3.1.3.27 | HMPREF9095_RS03840 or HMPREF9095_RS02130 | -
Phosphatidylserine syntase (n-C16:0) | CDP-1,2-dihexadecanoylglycerol + L-serine -> CMP + H+ + phosphatidylserine (dihexadecanoyl, n-C16:0) | cytoplasm | 2.7.8.8 | HMPREF9095_RS08695 | -
Phosphatidylserine decarboxylase (n-C16:0) | H+ + phosphatidylserine (dihexadecanoyl, n-C16:0) -> CO2 + phosphatidylethanolamine (dihexadecanoyl, n-C16:0) | cytoplasm | 4.1.1.65 | HMPREF9095_RS01900 | -
1-hexadecanoyl-sn-glycerol 3-phosphate O-acyltransferase (n-C16:0) | 1-hexadecanoyl-sn-glycerol 3-phosphate + Palmitoyl-ACP (n-C16:0ACP) -> acyl carrier protein + 1,2-dihexadecanoyl-sn-glycerol 3-phosphate | cytoplasm | 2.3.1.51 | HMPREF9095_RS06960 | -
Lysophospholipase L1 (2-acylglycerophosphotidate, n-C16:0) | 1-hexadecanoyl-sn-glycerol 3-phosphate + H2O -> Glycerol 3-phosphate + H+ + Hexadecanoate (n-C16:0) | cytoplasm | 3.1.1.5 | HMPREF9095_RS07500 | -
glycerol-3-phosphate acyltransferase (C16:1) | Glycerol 3-phosphate + cis-hexadec-9-enoyl-[acyl-carrier protein] (n-C16:1) -> 1-hexadec-9-enoyl-sn-glycerol 3-phosphate + acyl carrier protein | cytoplasm | 2.3.1.15 | HMPREF9095_RS06895 or (HMPREF9095_RS02410 and unknown gene) | -
1-hexadec-7-enoyl-sn-glycerol 3-phosphate O-acyltransferase (n-C16:1) | 1-hexadec-9-enoyl-sn-glycerol 3-phosphate + cis-hexadec-9-enoyl-[acyl-carrier protein] (n-C16:1) -> acyl carrier protein + 1,2-dihexadec-9-enoyl-sn-glycerol 3-phosphate | cytoplasm | 2.3.1.51 | HMPREF9095_RS06960 | -
CDP-diacylglycerol synthetase (n-C16:1) | CTP + H+ + 1,2-dihexadec-9-enoyl-sn-glycerol 3-phosphate -> CDP-1,2-dihexadec-9-enoylglycerol + Diphosphate | cytoplasm | 2.7.7.41 | HMPREF9095_RS05880 | -
Phosphatidylglycerol synthase (n-C16:1) | CDP-1,2-dihexadec-9-enoylglycerol + Glycerol 3-phosphate -> CMP + H+ + Phosphatidylglycerophosphate (dihexadec-9-enoyl, n-C16:1) | cytoplasm | 2.7.8.5 | HMPREF9095_RS01735 | -
phosphatidylglycerol phosphate phosphatase (n-C16:1) | H2O + Phosphatidylglycerophosphate (dihexadec-9-enoyl, n-C16:1) -> Phosphatidylglycerol (dihexadec-9-enoyl, n-C16:1) + phosphate | cytoplasm | 3.1.3.27 | HMPREF9095_RS03840 or HMPREF9095_RS02130 | -
Phosphatidylserine syntase (n-C16:1) | CDP-1,2-dihexadec-9-enoylglycerol + L-serine -> CMP + H+ + phosphatidylserine (dihexadec-9-enoyl, n-C16:1) | cytoplasm | 2.7.8.8 | HMPREF9095_RS08695 | -
Phosphatidylserine decarboxylase (n-C16:1) | H+ + phosphatidylserine (dihexadec-9-enoyl, n-C16:1) -> CO2 + phosphatidylethanolamine (dihexadec-9enoyl, n-C16:1) | cytoplasm | 4.1.1.65 | HMPREF9095_RS01900 | -
Lysophospholipase L1 (2-acylglycerophosphotidate, n-C16:1) | 1-hexadec-9-enoyl-sn-glycerol 3-phosphate + H2O -> Glycerol 3-phosphate + H+ + Hexadecenoate (n-C16:1) | cytoplasm | 3.1.1.5 | HMPREF9095_RS07500 | -
glycerol-3-phosphate acyltransferase (C18:0) | Glycerol 3-phosphate + Octadecanoyl-ACP (n-C18:0ACP) -> 1-octadecanoyl-sn-glycerol 3-phosphate + acyl carrier protein | cytoplasm | 2.3.1.15 | HMPREF9095_RS06895 or (HMPREF9095_RS02410 and unknown gene) | -
1-octadecanoyl-sn-glycerol 3-phosphate O-acyltransferase (n-C18:0) | 1-octadecanoyl-sn-glycerol 3-phosphate + Octadecanoyl-ACP (n-C18:0ACP) -> acyl carrier protein + 1,2-dioctadecanoyl-sn-glycerol 3-phosphate | cytoplasm | 2.3.1.51 | HMPREF9095_RS06960 | -
Lysophospholipase L1 (2-acylglycerophosphotidate, n-C18:0) | 1-octadecanoyl-sn-glycerol 3-phosphate + H2O -> Glycerol 3-phosphate + H+ + octadecanoate (n-C18:0) | cytoplasm | 3.1.1.5 | HMPREF9095_RS07500 | -
glycerol-3-phosphate acyltransferase (C18:1) | Glycerol 3-phosphate + cis-octadec-11-enoyl-[acyl-carrier protein] (n-C18:1) -> 1-octadec-11-enoyl-sn-glycerol 3-phosphate + acyl carrier protein | cytoplasm | 2.3.1.15 | HMPREF9095_RS06895 or (unknown gene and HMPREF9095_RS02410) | -
1-octadec-7-enoyl-sn-glycerol 3-phosphate O-acyltransferase (n-C18:1) | 1-octadec-11-enoyl-sn-glycerol 3-phosphate + cis-octadec-11-enoyl-[acyl-carrier protein] (n-C18:1) -> acyl carrier protein + 1,2-dioctadec-11-enoyl-sn-glycerol 3-phosphate | cytoplasm | 2.3.1.51 | HMPREF9095_RS06960 | -
CDP-diacylglycerol synthetase (n-C18:1) | CTP + H+ + 1,2-dioctadec-11-enoyl-sn-glycerol 3-phosphate -> CDP-1,2-dioctadec-11-enoylglycerol + Diphosphate | cytoplasm | 2.7.7.41 | HMPREF9095_RS05880 | -
Phosphatidylglycerol synthase (n-C18:1) | CDP-1,2-dioctadec-11-enoylglycerol + Glycerol 3-phosphate -> CMP + H+ + Phosphatidylglycerophosphate (dioctadec-11-enoyl, n-C18:1) | cytoplasm | 2.7.8.5 | HMPREF9095_RS01735 | -
phosphatidylglycerol phosphate phosphatase (n-C18:1) | H2O + Phosphatidylglycerophosphate (dioctadec-11-enoyl, n-C18:1) -> Phosphatidylglycerol (dioctadec-11-enoyl, n-C18:1) + phosphate | cytoplasm | 3.1.3.27 | HMPREF9095_RS03840 or HMPREF9095_RS02130 | -
Phosphatidylserine syntase (n-C18:1) | CDP-1,2-dioctadec-11-enoylglycerol + L-serine -> CMP + H+ + phosphatidylserine (dioctadec-11-enoyl, n-C18:1) | cytoplasm | 2.7.8.8 | HMPREF9095_RS08695 | -
Phosphatidylserine decarboxylase (n-C18:1) | H+ + phosphatidylserine (dioctadec-11-enoyl, n-C18:1) -> CO2 + phosphatidylethanolamine (dioctadec-11-enoyl, n-C18:1) | cytoplasm | 4.1.1.65 | HMPREF9095_RS01900 | -
Lysophospholipase L1 (2-acylglycerophosphotidate, n-C18:1) | 1-octadec-11-enoyl-sn-glycerol 3-phosphate + H2O -> Glycerol 3-phosphate + H+ + octadecenoate (n-C18:1) | cytoplasm | 3.1.1.5 | HMPREF9095_RS07500 | -
anteisopentadecanoyl-glycerol-3-phosphate O-acyltransferase | fa4coa,Anteiso-C15:0 CoA Anteisopentadecanoyl-CoA + Glycerol 3-phosphate + H+ -> 1-anteisopentadecanoyl-sn-glycerol 3-phosphate (12-methyl-tetradecanoyl, anteiso-C15) + CoA | cytoplasm | 2.3.1.15 | HMPREF9095_RS06895 or (unknown gene and HMPREF9095_RS02410) | -
anteisopentadecanoyl-1-acylglycerol-3-phosphate O-acyltransferase | 1-anteisopentadecanoyl-sn-glycerol 3-phosphate (12-methyl-tetradecanoyl, anteiso-C15) + fa4coa,Anteiso-C15:0 CoA Anteisopentadecanoyl-CoA -> CoA + H+ + 1,2-dianteisopentadecanoyl-sn-glycerol 3-phosphate (12-methyl-tetradecanoyl, anteiso-C15) | cytoplasm | 2.3.1.51 | HMPREF9095_RS06960 | -
anteisopentadecanoyl-phosphatidate cytidylyltransferase | CTP + H+ + 1,2-dianteisopentadecanoyl-sn-glycerol 3-phosphate (12-methyl-tetradecanoyl, anteiso-C15) -> CDP-1,2-dianteisopentadecanoylglycerol (12-methyl-tetradecanoyl, anteiso-C15) + Diphosphate | cytoplasm | 2.7.7.41 | HMPREF9095_RS05880 | -
anteisopentadecanoyl-CDPdiacylglycerolsn-glycerol-3-phosphate 3-phosphatidyltransferase | CDP-1,2-dianteisopentadecanoylglycerol (12-methyl-tetradecanoyl, anteiso-C15) + Glycerol 3-phosphate -> CMP + H+ + Phosphatidylglycerophosphate (12-methyl-tetradecanoyl, anteiso-C15) | cytoplasm | 2.7.8.5 | HMPREF9095_RS01735 | -
anteisopentadecanoyl-Phosphatidylglycerophosphate phosphohydrolase | H2O + Phosphatidylglycerophosphate (12-methyl-tetradecanoyl, anteiso-C15) -> Phosphatidylglycerol (12-methyl-tetradecanoyl, anteiso-C15) + phosphate | cytoplasm | 3.1.3.27 | HMPREF9095_RS03840 or HMPREF9095_RS02130 | -
anteisopentadecanoyl-CDPdiacylglycerol-serine O-phosphatidyltransferase | CDP-1,2-dianteisopentadecanoylglycerol (12-methyl-tetradecanoyl, anteiso-C15) + L-serine -> CMP + H+ + Phosphatidylserine (12-methyl-tetradecanoyl, anteiso-C15) | cytoplasm | 2.7.8.8 | HMPREF9095_RS08695 | -
anteisopentadecanoyl-phosphatidylserine decarboxylase | H+ + Phosphatidylserine (12-methyl-tetradecanoyl, anteiso-C15) -> CO2 + Phosphatidylethanolamine (12-methyl-tetradecanoyl, anteiso-C15) | cytoplasm | 4.1.1.65 | HMPREF9095_RS01900 | -
anteisoheptadecanoyl-glycerol-3-phosphate O-acyltransferase | fa12coa,Anteiso-C17:0 CoA Anteisoheptadecanoyl-CoA + Glycerol 3-phosphate -> 1-anteisoheptadecanoyl-sn-glycerol 3-phosphate (14-methyl-hexadecanoyl, anteiso-C17) + CoA | cytoplasm | 2.3.1.15 | HMPREF9095_RS06895 or (unknown gene and HMPREF9095_RS02410) | -
anteisoheptadecanoyl-1-acylglycerol-3-phosphate O-acyltransferase | 1-anteisoheptadecanoyl-sn-glycerol 3-phosphate (14-methyl-hexadecanoyl, anteiso-C17) + fa12coa,Anteiso-C17:0 CoA Anteisoheptadecanoyl-CoA -> CoA + 1,2-dianteisoheptadecanoyl-sn-glycerol 3-phosphate (14-methyl-hexadecanoyl, anteiso-C17) | cytoplasm | 2.3.1.51 | HMPREF9095_RS06960 | -
anteisoheptadecanoyl-phosphatidate cytidylyltransferase | CTP + H+ + 1,2-dianteisoheptadecanoyl-sn-glycerol 3-phosphate (14-methyl-hexadecanoyl, anteiso-C17) -> CDP-1,2-dianteisoheptadecanoylglycerol (14-methyl-hexadecanoyl, anteiso-C17) + Diphosphate | cytoplasm | 2.7.7.41 | HMPREF9095_RS05880 | -
anteisoheptadecanoyl-CDPdiacylglycerolsn-glycerol-3-phosphate 3-phosphatidyltransferase | CDP-1,2-dianteisoheptadecanoylglycerol (14-methyl-hexadecanoyl, anteiso-C17) + Glycerol 3-phosphate -> CMP + H+ + Phosphatidylglycerophosphate (14-methyl-hexadecanoyl, anteiso-C17) | cytoplasm | 2.7.8.5 | HMPREF9095_RS01735 | -
anteisoheptadecanoyl-Phosphatidylglycerophosphate phosphohydrolase | H2O + Phosphatidylglycerophosphate (14-methyl-hexadecanoyl, anteiso-C17) -> Phosphatidylglycerol (14-methyl-hexadecanoyl, anteiso-C17) + phosphate | cytoplasm | 3.1.3.27 | HMPREF9095_RS03840 or HMPREF9095_RS02130 | -
anteisoheptadecanoyl-CDPdiacylglycerol-serine O-phosphatidyltransferase | CDP-1,2-dianteisoheptadecanoylglycerol (14-methyl-hexadecanoyl, anteiso-C17) + L-serine -> CMP + H+ + Phosphatidylserine (14-methyl-hexadecanoyl, anteiso-C17) | cytoplasm | 2.7.8.8 | HMPREF9095_RS08695 | -
anteisoheptadecanoyl-phosphatidylserine decarboxylase | H+ + Phosphatidylserine (14-methyl-hexadecanoyl, anteiso-C17) -> CO2 + Phosphatidylethanolamine (14-methyl-hexadecanoyl, anteiso-C17) | cytoplasm | 4.1.1.65 | HMPREF9095_RS01900 | -
isotetradecanoyl-glycerol-3-phosphate O-acyltransferase | Glycerol 3-phosphate + H+ + fa1coa,Iso-C14:0 CoA Isotetradecanoyl-CoA -> 1-isotetradecanoyl-sn-glycerol 3-phosphate (12-methyl-tridecanoyl, iso-C14) + CoA | cytoplasm | 2.3.1.15 | HMPREF9095_RS06895 or (unknown gene and HMPREF9095_RS02410) | -